Organism: Methyloradius palustris. Proteins placed by automatic annotation (unreviewed entries).

Sub-pathway: L-homocysteine from S-adenosyl-L-homocysteine
Step 1 of 1: adenosylhomocysteinase (EC 3.13.2.1). Genes: acyH (ZMTM_01510, A0A8D5JXM4)
  S-adenosyl-L-homocysteine + H2O = L-homocysteine + adenosine [RHEA:21708]

Pathway: L-homocysteine biosynthesis (amino-acid biosynthesis) in Methyloradius palustris.
